Peptidoglycan biosynthesis in Aspergillus flavus NRRL3357

Class: Cell wall biogenesis. Proteins placed by automatic annotation (unreviewed entries).

Member: UDP-N-acetylmuramate dehydrogenase (EC 1.3.1.98). Genes: F9C07_9394 (B8NMZ1)
  UDP-N-acetyl-alpha-D-muramate + NADP(+) = UDP-N-acetyl-3-O-(1-carboxyvinyl)-alpha-D-glucosamine + NADPH + H(+) [RHEA:12248]
Member: UDP-N-acetylmuramate--L-alanine ligase (EC 6.3.2.8). Genes: F9C07_2058653 (A0A7U2MS44)
  UDP-N-acetyl-alpha-D-muramate + L-alanine + ATP = UDP-N-acetyl-alpha-D-muramoyl-L-alanine + ADP + phosphate + H(+) [RHEA:23372]
